Organism: Cannabis sativa Purple Kush
Source: Csativa_pkCyc enzyme list, placed on PMN pathways by enzyme name (computationally predicted pathway/genome database)

Reactions in order:
1. ATP + L-methionine + H2O => S-adenosyl-L-methionine + phosphate + diphosphate (EC 2.5.1.6)
   enzyme: methionine adenosyltransferase, encoded by PK01178.1, PK23378.1, PK20936.1, PK01346.1, PK05256.1, PK29365.1

Genes (6): PK01178.1, PK23378.1, PK20936.1, PK01346.1, PK05256.1, PK29365.1

The pathway described above is: S-adenosyl-L-methionine biosynthesis

Identifier: SAM-PWY
Synonyms: S-adenosylmethionine biosynthesis
Pathway class: S-adenosyl-L-methionine Biosynthesis
Part of: L-methionine salvage cycle I (bacteria and plants); L-methionine salvage cycle II (plants)
Linked pathways: L-methionine -> L-methionine biosynthesis I
Evidence in the reference record: experimental

Summary (from the reference record of this pathway):
The biosynthesis of S-adenosylmethionine (SAM), an important methyl donor, is from methionine. The condensation of methionine and ATP results in a positively charged and thus active sulfonium ion in SAM, and consequently the bounded methyl group can be easily transferred to methyl acceptors.
